Pathway: Integrin signaling - Carex rostrata (bottle sedge)
KEGG pathway crot04518
Organism: Carex rostrata (bottle sedge) (Eukaryotes > Plants > Monocots > Sedge family)
Derived from the reference map by orthology, which does not show that the pathway is active here.
Only part of this genome's gene assignments is listed here.

Genes:
- 144564822: glycogen synthase kinase 3 beta [K03083; EC 2.7.11.26]
- TOR (144568531): serine/threonine-protein kinase mTOR [K07203; EC 2.7.11.1]
